Target: Mzt2
Organism: Mus musculus (translated from human by orthology)
Identifier: Q9CQ25
Protein name: Mitotic-spindle organizing protein 2

Regulation collected from pathway and interaction resources:
Binding partners, no direction known: Ikbkg [InnateDB, Lit-BM-17; PMID 20098747]